Organism: Musa acuminata
Source: MapMan bin assignment (PLAZA 5.0)

Genes assigned to this bin (4):
Ma10_g29430, Ma03_g08640, Ma07_g24200, Ma09_g16310

MapMan bin: Cell cycle organisation > mitosis and meiosis > metaphase to anaphase transition > Anaphase-Promoting Complex/Cyclosome (APC/C)-dependent ubiquitination > E2 ubiquitin-conjugating protein
Identifier: 13.3.3.1.2
Parent bin: Cell cycle organisation > mitosis and meiosis > metaphase to anaphase transition > Anaphase-Promoting Complex/Cyclosome (APC/C)-dependent ubiquitination
